# RNA biosynthesis > transcriptional regulation > Homeobox  transcription factor superfamily > transcription factor (HD-ZIP I/II)

Organism: Oropetium thomaeum
Source: MapMan bin assignment (PLAZA 5.0)

Genes assigned to this bin (27):
Ot_Chr10_g17088, Ot_Chr10_g17090, Ot_Chr1_g02507, Ot_Chr1_g02902, Ot_Chr1_g14357, Ot_Chr1_g19150, Ot_Chr1_g20035, Ot_Chr1_g20218, Ot_Chr1_g20971, Ot_Chr1_g21050, Ot_Chr2_g05617, Ot_Chr2_g05733, Ot_Chr2_g05962, Ot_Chr2_g06595, Ot_Chr2_g16258, Ot_Chr3_g11810, Ot_Chr4_g00219, Ot_Chr4_g00326, Ot_Chr4_g00593, Ot_Chr4_gn35208, Ot_Chr6_g12247, Ot_Chr6_g12291, Ot_Chr7_g16654, Ot_Chr9_g02318, Ot_Chr9_g20362,
Ot_Chr9_g20439, Ot_Un144_g27001

Identifier: 15.5.3.1
Parent bin: RNA biosynthesis > transcriptional regulation > Homeobox  transcription factor superfamily
